Protoheme biosynthesis in Flavobacterium akiainvivens

Class: Porphyrin-containing compound metabolism. Proteins placed by automatic annotation (unreviewed entries).

Sub-pathway: protoheme from protoporphyrin-IX
Step 1 of 1: protoporphyrin ferrochelatase (EC 4.98.1.1); coproporphyrin ferrochelatase (EC 4.99.1.9). Genes: hemH (AM493_14785, A0A0M8MCB1)
  heme b + 2 H(+) = protoporphyrin IX + Fe(2+) [RHEA:22584]
  Fe-coproporphyrin III + 2 H(+) = coproporphyrin III + Fe(2+) [RHEA:49572]
